A KEGG organism pathway
Organism: Brevundimonas sp. AJA228-03 (Prokaryotes > Bacteria > Alphaproteobacteria > Brevundimonas)
Projected from a reference pathway through KEGG orthologs, so not all of it need apply to this organism.

[Genes]
  secY (HZ989_06635): preprotein translocase subunit SecY [K03076]
  secE (HZ989_09100): preprotein translocase subunit SecE [K03073]
  secG (HZ989_10165): preprotein translocase subunit SecG [K03075]
  secD (HZ989_12145): protein translocase subunit SecD [K03072]
  secF (HZ989_12140): protein translocase subunit SecF [K03074]
  yajC (HZ989_12150): preprotein translocase subunit YajC [K03210]
  yidC (HZ989_01470): membrane protein insertase YidC [K03217]
  secA (HZ989_01805): preprotein translocase subunit SecA [K03070; EC 7.4.2.8]
  secB (HZ989_02515): protein-export chaperone SecB [K03071]
  ffh (HZ989_03630): signal recognition particle protein [K03106; EC 3.6.5.4]
  ffs (HZ989_00995): signal recognition particle sRNA small type [K01983]
  ftsY (HZ989_02325): signal recognition particle-docking protein FtsY [K03110]
  HZ989_11805: twin-arginine translocase TatA/TatE family subunit [K03116]
  tatB (HZ989_11800): twin-arginine translocase subunit TatB [K03117]
  tatC (HZ989_11795): twin-arginine translocase subunit TatC [K03118]
  lepB (HZ989_10015): signal peptidase I [K03100; EC 3.4.21.89]
  lspA (HZ989_10680): signal peptidase II [K03101; EC 3.4.23.36]

The pathway described above: Protein export - Brevundimonas sp. AJA228-03
KEGG pathway brea03060
Class: Genetic Information Processing > Folding, sorting and degradation
